A KEGG organism pathway
Organism: Yersinia intermedia (Prokaryotes > Bacteria > Enterobacteria > Yersinia)
Genes are placed on KEGG's reference pathway by orthology. The organism may not use every step.

[Reactions]
- 7-Methyl-3-oxo-6-octenoyl-CoA => 5-Methylhex-4-enoyl-CoA. 7-Methyl-3-oxo-6-octenoyl-CoA + CoA <=> 5-Methylhex-4-enoyl-CoA + Acetyl-CoA (R08091, EC 2.3.1.16). Catalysed by acetyl-CoA acyltransferase: fadA (CH53_2070), fadI (CH53_439).
- (2E)-5-Methylhexa-2,4-dienoyl-CoA => 3-Hydroxy-5-methylhex-4-enoyl-CoA. (2E)-5-Methylhexa-2,4-dienoyl-CoA + H2O <=> 3-Hydroxy-5-methylhex-4-enoyl-CoA (R08093, EC 4.2.1.17). Catalysed by 3-hydroxyacyl-CoA dehydrogenase / enoyl-CoA hydratase / 3-hydroxybutyryl-CoA epimerase: fadJ (CH53_438); 3-hydroxyacyl-CoA dehydrogenase / enoyl-CoA hydratase / 3-hydroxybutyryl-CoA epimerase / enoyl-CoA isomerase: fadB (CH53_2071).
- 3-Hydroxy-5-methylhex-4-enoyl-CoA => 5-Methyl-3-oxo-4-hexenoyl-CoA. 3-Hydroxy-5-methylhex-4-enoyl-CoA + NAD+ <=> 5-Methyl-3-oxo-4-hexenoyl-CoA + NADH + H+ (R08094, EC 1.1.1.35). Catalysed by 3-hydroxyacyl-CoA dehydrogenase / enoyl-CoA hydratase / 3-hydroxybutyryl-CoA epimerase: fadJ; 3-hydroxyacyl-CoA dehydrogenase / enoyl-CoA hydratase / 3-hydroxybutyryl-CoA epimerase / enoyl-CoA isomerase: fadB.
- 5-Methyl-3-oxo-4-hexenoyl-CoA => 3-Methylcrotonyl-CoA. 5-Methyl-3-oxo-4-hexenoyl-CoA + CoA <=> 3-Methylcrotonyl-CoA + Acetyl-CoA (R08095, EC 2.3.1.16). Catalysed by acetyl-CoA acyltransferase: fadA, fadI.
- cis-2-Methyl-5-isopropylhexa-2,5-dienoyl-CoA => 3-Hydroxy-2,6-dimethyl-5-methylene-heptanoyl-CoA. cis-2-Methyl-5-isopropylhexa-2,5-dienoyl-CoA + H2O <=> 3-Hydroxy-2,6-dimethyl-5-methylene-heptanoyl-CoA (R06411, EC 4.2.1.17). Catalysed by 3-hydroxyacyl-CoA dehydrogenase / enoyl-CoA hydratase / 3-hydroxybutyryl-CoA epimerase: fadJ; 3-hydroxyacyl-CoA dehydrogenase / enoyl-CoA hydratase / 3-hydroxybutyryl-CoA epimerase / enoyl-CoA isomerase: fadB.
- trans-2-Methyl-5-isopropylhexa-2,5-dienoyl-CoA => 3-Hydroxy-2,6-dimethyl-5-methylene-heptanoyl-CoA. trans-2-Methyl-5-isopropylhexa-2,5-dienoyl-CoA + H2O <=> 3-Hydroxy-2,6-dimethyl-5-methylene-heptanoyl-CoA (R06412, EC 4.2.1.17). Catalysed by 3-hydroxyacyl-CoA dehydrogenase / enoyl-CoA hydratase / 3-hydroxybutyryl-CoA epimerase: fadJ; 3-hydroxyacyl-CoA dehydrogenase / enoyl-CoA hydratase / 3-hydroxybutyryl-CoA epimerase / enoyl-CoA isomerase: fadB.

Name of this pathway: Pinene, camphor and geraniol degradation - Yersinia intermedia
KEGG pathway yin00907
Class: Metabolism > Metabolism of terpenoids and polyketides
